# Itgb4
Organism: Rattus norvegicus (translated from human by orthology)
Evidence: text mining, prediction, high-throughput screens or automatic expansion of pathway diagrams; not curated as such by hand
Identifier: A0A0G2K4V5

Text-mined or predicted regulation:
- A0A8I5ZM12 acts on Itgb4 [REACH, RLIMS-P, Sparser; PMID 26918348, 31242404]
- A0A8I6A803 represses transcription of Itgb4 [GEREDB; PMID 12168086]
- A6KN76 induces transcription of Itgb4 [ExTRI; PMID 18940803]
- Zkscan4 induces transcription of Itgb4 [ExTRI; PMID 18940803]
- Transcription factors without a cited paper, each regulates transcription of Itgb4: A0A0G2JXN7, A6ILF7, A6JIQ4, Batf, Bcl11a, Chd2, E2f6, Ebf1, Ep300, Mef2a, Mef2c, Nfkb1, Pax5, Rxra, Sp1, Spi1, Tcf12, Usf2 [ENCODE-distal]; A0A8I5ZJF5, Kdm5b, Klf5, Mbd1, Mbd3, Mnt, Nr2f1, Prdm14, Srebf2, Tp63, Zbtb7a [ReMap, DoRothEA confidence D]; A0A8I5ZMQ8, Egr1 [ENCODE-distal, PAZAR, DoRothEA confidence D]; Cux1 [HOCOMOCO, ReMap, DoRothEA confidence C]; E2f4, Esr1, Foxa1, Hnf4a, Mitf, Tfap2c, Zfp263 [PAZAR, DoRothEA confidence D]; Tfap2a [ARACNe-GTEx, ReMap, DoRothEA confidence C]